Fatty acid beta-oxidation in Calidifontibacillus erzurumensis

Class: Lipid metabolism. Proteins placed by automatic annotation (unreviewed entries).

Member: 3-hydroxyacyl-CoA dehydrogenase (EC 1.1.1.35). Genes: HR057_14365 (A0A8J8GFY9)
  a (3S)-3-hydroxyacyl-CoA + NAD(+) = a 3-oxoacyl-CoA + NADH + H(+) [RHEA:22432]
